Clusters of the STRING functional association network
Organism: Sphingomonas paucimobilis

Mixed, incl. Biotin metabolism, and Horizontal gene transfer: BV96_00903, BV96_00904, BV96_01052, BV96_01066, BV96_01125, BV96_01127, BV96_01128, BV96_01143, bioD, BV96_01145, BV96_01325, BV96_01488, BV96_01489, BV96_01490, BV96_01491, BV96_01492, BV96_01574, BV96_01712, BV96_01715, bioB, BV96_03087, BV96_03137, BV96_03547
Mixed, incl. Horizontal gene transfer, and Magnesium chelatase, subunit ChlI: BV96_01052, BV96_01066, BV96_01125, BV96_01488, BV96_01489, BV96_01490, BV96_01491, BV96_01492, BV96_01715, BV96_03087, BV96_03137, BV96_03547
Horizontal gene transfer, and Magnesium chelatase, subunit ChlI: BV96_01052, BV96_01066, BV96_01489, BV96_01715, BV96_03087
Fatty acid biosynthesis, and Nitrotoluene catabolic process: BV96_00208, BV96_00209, BV96_00210, BV96_00211, BV96_00212, BV96_00213
Mixed, incl. Biotin metabolic process, and 8-amino-7-oxononanoate synthase activity: BV96_00903, BV96_00904, BV96_01127, BV96_01143, bioD, BV96_01145, BV96_01325, BV96_01574, BV96_01712, bioB
Biotin metabolic process, and 8-amino-7-oxononanoate synthase activity: BV96_01127, BV96_01143, bioD, BV96_01574, bioB
Mixed, incl. Asparagine metabolic process, and Host cell: BV96_01270, BV96_01514, BV96_01516, BV96_01519, BV96_01520, BV96_01521, BV96_01523, BV96_01524, BV96_03643, BV96_03647, BV96_03648, BV96_04146, BV96_04147, BV96_04148
Mixed, incl. Host cell, and Chlorophyll biosynthetic process: BV96_01516, BV96_01519, BV96_01520, BV96_01521, BV96_01524
Asparagine metabolic process, and Asp/Glu/Hydantoin racemase: BV96_01270, BV96_01523, BV96_04146, BV96_04147, BV96_04148
Mixed, incl. Sulfur relay system, and Iron-sulfur cluster assembly: BV96_00476, BV96_00567, BV96_00738, BV96_00739, BV96_00740, mobA, BV96_00866, BV96_00970, mnmA, thiL, hppA, BV96_01424, BV96_01477, BV96_01689, BV96_01886, BV96_01887, BV96_01888, moaA, BV96_02013, BV96_02169, BV96_02223, BV96_02228, BV96_02229, BV96_02230, BV96_02231, BV96_02232, BV96_02233, BV96_02234, BV96_02235, BV96_02237, thiC, BV96_02427, BV96_02468, BV96_02469, thiG, BV96_02661, moaC, BV96_03084, thiE, BV96_03362, BV96_03363, BV96_03364, BV96_03655, BV96_03915, BV96_03920, BV96_03921
Mixed, incl. Iron-sulfur cluster assembly, and Cysteine desulfurase activity: BV96_00567, BV96_00738, BV96_00739, BV96_00740, BV96_00970, mnmA, BV96_01424, BV96_01477, BV96_01886, BV96_01887, BV96_01888, BV96_02169, BV96_02223, BV96_02228, BV96_02229, BV96_02230, BV96_02231, BV96_02232, BV96_02233, BV96_02234, BV96_02235, BV96_02237, BV96_02427, BV96_02661, BV96_03915
Iron-sulfur cluster assembly, and Cysteine desulfurase activity: BV96_00567, BV96_00970, mnmA, BV96_01424, BV96_01477, BV96_01886, BV96_01887, BV96_01888, BV96_02169, BV96_02223, BV96_02228, BV96_02229, BV96_02230, BV96_02231, BV96_02232, BV96_02233, BV96_02234, BV96_02235, BV96_02661, BV96_03915
Iron-sulfur cluster assembly, and Sulfur carrier activity: BV96_00970, mnmA, BV96_01424, BV96_01477, BV96_01886, BV96_01887, BV96_01888, BV96_02235, BV96_02661, BV96_03915
Mixed, incl. Iron-sulphur cluster biosynthesis, and Cysteine desulfurase activity: BV96_00970, BV96_01886, BV96_01887, BV96_02235, BV96_03915
Iron-sulfur cluster assembly complex, and Metallochaperone activity: BV96_02229, BV96_02231, BV96_02232, BV96_02233, BV96_02234
Prosthetic group metabolic process, and Thiamine diphosphate metabolic process: BV96_00476, mobA, BV96_00866, thiL, hppA, BV96_01689, moaA, BV96_02013, thiC, BV96_02468, BV96_02469, thiG, moaC, BV96_03084, thiE, BV96_03655, BV96_03920, BV96_03921
Prosthetic group metabolic process: BV96_01689, moaA, moaC, BV96_03084, BV96_03920, BV96_03921
Thiamine diphosphate metabolic process: BV96_00866, BV96_02013, thiC, thiG, thiE, BV96_03655
Mixed, incl. TAT protein transport complex, and Chromosome partition: BV96_00417, BV96_00418, BV96_01286, BV96_01287, BV96_01288, tatA, tatB, tatC, anmK, smc, BV96_03168, BV96_03169, BV96_03800, BV96_04210, BV96_04211, BV96_04213, BV96_04214
Mixed, incl. TAT protein transport complex, and Chromosome partition: BV96_01286, BV96_01287, BV96_01288, tatA, tatB, tatC, anmK, smc, BV96_03168, BV96_03169, BV96_03800
TAT protein transport complex, and Chromosome partition: BV96_01287, BV96_01288, tatA, tatB, tatC, smc
Mixed, incl. Cytochrome P450, and AMP-binding enzyme: BV96_00180, BV96_00181, BV96_00182, BV96_00618, BV96_00665, BV96_02180, BV96_02515, BV96_02870, BV96_02884, BV96_03172, BV96_03370, ahpG3, BV96_03773, BV96_03918, BV96_03969, BV96_03970, BV96_04229
Mixed, incl. Cytochrome P450, and AMP-binding enzyme: BV96_00618, BV96_00665, BV96_02515, BV96_02870, BV96_02884, BV96_03370, ahpG3, BV96_03773, BV96_03918, BV96_03969, BV96_03970, BV96_04229
Mixed, incl. Cytochrome P450, and Bounding membrane of organelle: BV96_00665, BV96_02870, BV96_02884, BV96_03370, BV96_03969, BV96_03970, BV96_04229
Mostly uncharacterized, incl. Biological process involved in symbiotic interaction, and SPOR domain: BV96_00749, BV96_00750, BV96_00751, BV96_00857, BV96_00899, BV96_00900, BV96_00901, BV96_00902, BV96_00944, BV96_00956, BV96_00994, BV96_00995, BV96_01164, BV96_01177, BV96_01283, BV96_01296, BV96_01314, BV96_01365, lptD, BV96_01434, BV96_01497, BV96_01564, xerC_2, BV96_01567, BV96_01589, purU_2, BV96_01683, BV96_01684, BV96_01685, BV96_01686, BV96_01687, BV96_01928, BV96_01930, BV96_01931, BV96_01932, BV96_01977, BV96_02042, BV96_02185, BV96_02191, BV96_02192, BV96_02193, BV96_02207, BV96_02238, BV96_02409, BV96_02410, BV96_02415, BV96_02416, BV96_02440, BV96_02615, BV96_03132, BV96_03146, BV96_03147, BV96_03745, lspA, BV96_03907, BV96_03925, BV96_04174, BV96_04176, BV96_04177, BV96_04196
Mostly uncharacterized, incl. Biological process involved in symbiotic interaction, and SPOR domain: BV96_00749, BV96_00857, BV96_00899, BV96_00900, BV96_00901, BV96_00902, BV96_00944, BV96_00956, BV96_00994, BV96_00995, BV96_01164, BV96_01177, BV96_01283, BV96_01296, BV96_01314, BV96_01365, lptD, BV96_01497, BV96_01564, xerC_2, BV96_01567, BV96_01589, purU_2, BV96_01683, BV96_01684, BV96_01685, BV96_01686, BV96_01687, BV96_01928, BV96_01930, BV96_01931, BV96_01932, BV96_01977, BV96_02185, BV96_02191, BV96_02192, BV96_02193, BV96_02207, BV96_02409, BV96_02410, BV96_02415, BV96_02416, BV96_02440, BV96_02615, BV96_03132, BV96_03146, BV96_03147, BV96_03745, lspA, BV96_03907, BV96_03925, BV96_04174, BV96_04176, BV96_04177, BV96_04196
Mostly uncharacterized, incl. Biological process involved in symbiotic interaction, and Lipopolysaccharide transport: BV96_00749, BV96_00857, BV96_00899, BV96_00900, BV96_00901, BV96_00902, BV96_00944, BV96_00956, BV96_00994, BV96_00995, BV96_01164, BV96_01177, BV96_01283, BV96_01296, BV96_01314, BV96_01365, lptD, BV96_01497, BV96_01564, xerC_2, BV96_01567, BV96_01589, BV96_01928, BV96_01930, BV96_01931, BV96_01932, BV96_01977, BV96_02185, BV96_02191, BV96_02192, BV96_02193, BV96_02207, BV96_02409, BV96_02410, BV96_02415, BV96_02416, BV96_02440, BV96_02615, BV96_03132, BV96_03146, BV96_03147, BV96_03745, lspA, BV96_03907, BV96_03925, BV96_04174, BV96_04176, BV96_04177, BV96_04196
Mostly uncharacterized, incl. Negative regulation by symbiont of host apoptotic process, and Lipopolysaccharide transport: BV96_00749, BV96_00857, BV96_00944, BV96_00956, BV96_00994, BV96_00995, BV96_01164, BV96_01177, BV96_01283, BV96_01296, BV96_01314, BV96_01365, lptD, BV96_01497, BV96_01564, xerC_2, BV96_01567, BV96_01589, BV96_01928, BV96_01930, BV96_01931, BV96_01932, BV96_01977, BV96_02185, BV96_02191, BV96_02192, BV96_02193, BV96_02207, BV96_02409, BV96_02410, BV96_02415, BV96_02416, BV96_02440, BV96_02615, BV96_03132, BV96_03146, BV96_03147, BV96_03745, lspA, BV96_03907, BV96_03925, BV96_04196
Mostly uncharacterized, incl. Negative regulation by symbiont of host apoptotic process, and Lipopolysaccharide transport: BV96_00749, BV96_00857, BV96_00944, BV96_00956, BV96_00994, BV96_00995, BV96_01164, BV96_01177, BV96_01283, BV96_01296, BV96_01314, BV96_01365, lptD, BV96_01497, BV96_01589, BV96_01928, BV96_01930, BV96_01931, BV96_01932, BV96_01977, BV96_02185, BV96_02191, BV96_02192, BV96_02193, BV96_02207, BV96_02409, BV96_02410, BV96_02415, BV96_02416, BV96_02440, BV96_02615, BV96_03132, BV96_03146, BV96_03147, BV96_03745, BV96_03925, BV96_04196
Mixed, incl. Lipopolysaccharide transport, and Thioredoxin: BV96_00857, BV96_00944, BV96_00994, BV96_00995, BV96_01164, BV96_01177, BV96_01283, lptD, BV96_01497, BV96_01589, BV96_01977, BV96_02191, BV96_02192, BV96_02193, BV96_02415, BV96_02416, BV96_02615, BV96_03146, BV96_03147, BV96_03925, BV96_04196
Mixed, incl. Lipopolysaccharide transport, and TamB, inner membrane protein subunit of TAM complex: BV96_00857, BV96_00944, BV96_00994, BV96_00995, BV96_01177, BV96_01283, lptD, BV96_01497, BV96_01589, BV96_02415, BV96_02416, BV96_03146, BV96_03147, BV96_04196
Mixed, incl. Response to mercury ion, and Polysaccharide biosynthesis protein: BV96_00944, BV96_01177, BV96_01283, BV96_01497, BV96_04196
TamB, inner membrane protein subunit of TAM complex, and Rotamase: BV96_00994, BV96_00995, BV96_01589, BV96_03146, BV96_03147
Mixed, incl. Thioredoxin, and Initiation factor: BV96_01164, BV96_01977, BV96_02191, BV96_02192, BV96_02193, BV96_02615, BV96_03925
Mixed, incl. Negative regulation by symbiont of host apoptotic process, and EF hand: BV96_00749, BV96_00956, BV96_01296, BV96_01314, BV96_01365, BV96_01928, BV96_01930, BV96_01931, BV96_01932, BV96_02185, BV96_02207, BV96_02440, BV96_03132, BV96_03745
Mixed, incl. Negative regulation by symbiont of host apoptotic process, and EF hand: BV96_00749, BV96_00956, BV96_01928, BV96_01930, BV96_01931, BV96_01932, BV96_02185
Mixed, incl. Peptidoglycan binding, and Tetratricopeptide repeat: BV96_01296, BV96_01314, BV96_01365, BV96_02440, BV96_03132, BV96_03745
Mixed, incl. SPOR domain, and Formyltetrahydrofolate deformylase activity: purU_2, BV96_01683, BV96_01684, BV96_01685, BV96_01686, BV96_01687
EamA-like transporter family, and Amide transmembrane transporter activity: BV96_00750, BV96_00751, BV96_01434, BV96_02042, BV96_02238
Mixed, incl. UDP-N-acetylglucosamine metabolic process, and Diacylglycerol kinase catalytic domain (presumed): BV96_01323, BV96_01486, BV96_01487, BV96_01530, BV96_02082, BV96_03050, BV96_03056, BV96_03153
